AMP biosynthesis via de novo pathway in Chitinophaga oryziterrae

Class: Purine metabolism. Proteins placed by automatic annotation (unreviewed entries).

Sub-pathway: AMP from IMP
Step 1 of 2: adenylosuccinate synthase (EC 6.3.4.4). Genes: purA (GO495_01275, A0A6N8J1Z7)
  IMP + L-aspartate + GTP = N(6)-(1,2-dicarboxyethyl)-AMP + GDP + phosphate + 2 H(+) [RHEA:15753]
Step 2 of 2: adenylosuccinate lyase (EC 4.3.2.2). Genes: purB (GO495_27940, A0A6N8JJM3)
  (2S)-2-[5-amino-1-(5-phospho-beta-D-ribosyl)imidazole-4-carboxamido]succinate = 5-amino-1-(5-phospho-beta-D-ribosyl)imidazole-4-carboxamide + fumarate [RHEA:23920]
  N(6)-(1,2-dicarboxyethyl)-AMP = fumarate + AMP [RHEA:16853]
